EMBL GEMs Methylobacillus glycogenes JCM 2850: Carbohydrates and related molecules
Organism: Methylobacillus glycogenes JCM 2850
3 reactions and 1 gene.
The model file names no subsystems; reactions are grouped by the subsystem or pathway that their identifiers have in BiGG, VMH, KEGG or MetaCyc, so a group may be only a fragment of its pathway.

- H2O + Nicotinamide adenine dinucleotide + Aminoacetaldehyde => Glycine + H+ + Nicotinamide adenine dinucleotide - reduced in the cytosol. Aldehyde dehydrogenase  aminoacetaldehyde  NAD, no gene assigned.
- ATP + 2-Inosose => ADP + Dihydroxyacetone phosphate + 2 H+ + Malonate semialdehyde in the cytosol. Inositol catabolic reactions  lumped, no gene assigned.
- Beta D glucose 6 phosphate <=> Beta D Glucose 1 phosphate in the cytosol. B phosphoglucomutase (EC 5.4.2.6), encoded by WP_025871136.1.